Spermine biosynthesis

Organism: Panicum hallii ("FIL2")
Source: Plant Reactome R-PHA-1119317; GO: spermine biosynthetic process (GO:0006597)

Inferred computationally, by protein orthology, from the curated rice pathway; names of forms and residue numbers follow that pathway's proteins.

Part of: Amine and polyamine biosynthesis

Steps in order:

Reaction 1: Adenosylmethionine decarboxylase
Inputs: AdoMet
Outputs: CO2 + dc-AdoMet
Takes place in: cytosol
Enzyme or catalyst: adenosylmethionine decarboxylase, adenosylmethionine decarboxylase activity (EC 4.1.1.50)
Where:
  AdoMet = S-adenosyl-L-methionine zwitterion
  dc-AdoMet = S-adenosylmethioninaminium
  adenosylmethionine decarboxylase = any of GQ55_1G296500, GQ55_7G198800
Followed by: step 2
Leads on, in another pathway, to: Spermidine synthase (in Spermidine biosynthesis)

Reaction 2: Spermine synthase
Inputs: dc-AdoMet + SPM
Outputs: 5'-methylthioadenosine + SPN
Takes place in: cytosol
Enzyme or catalyst: spermidine synthase, spermine synthase activity (EC 2.5.1.22)
Where:
  SPM = spermidine(3+)
  5'-methylthioadenosine = 5'-S-methyl-5'-thioadenosine
  SPN = spermine(4+)
  spermidine synthase = any of GQ55_4G129200, GQ55_2G100200

Genes (4): GQ55_1G296500, GQ55_2G100200, GQ55_4G129200, GQ55_7G198800